AGORA2 Fusicatenibacter saccharivorans ERR1022400: CoA synthesis
Organism: Fusicatenibacter saccharivorans ERR1022400
8 reactions and 8 genes.

reaction | equation | compartment | EC | gene rule | PMID
acyl-carrier protein synthase | apoprotein + CoA => acyl carrier protein + H+ + adenosine 3,5-bismonophosphate(4-) | cytosol | 2.7.8.7 | - | -
2 dehydropantoate 2 reductase | 2-Dehydropantoate + H+ + NADPH <=> NADP+ + (R)-Pantoate | cytosol | 1.1.1.169 | ERR1022400.contigs.RAST.CDS.2905 or (ERR1022400.contigs.RAST.CDS.2134 or ERR1022400.contigs.RAST.CDS.2367) | -
Pantothenate Kinase | ATP + (R)-Pantothenate => D-4-Phosphopantothenate + ADP + H+ | cytosol | 2.7.1.33 | ERR1022400.contigs.RAST.CDS.60 or ERR1022400.contigs.RAST.CDS.322 | -
Phosphopantothenate-Cysteine Ligase | D-4-Phosphopantothenate + ATP + L-cysteine => N-((R)-4-Phosphopantothenoyl)-L-cysteine + AMP + H+ + Diphosphate | cytosol | 6.3.2.-, 6.3.2.5 | ERR1022400.contigs.RAST.CDS.61 | -
Phosphopantothenoylcysteine Decarboxylase | N-((R)-4-Phosphopantothenoyl)-L-cysteine + H+ => CO2 + Pantetheine 4-phosphate | cytosol | 4.1.1.36 | ERR1022400.contigs.RAST.CDS.61 and ERR1022400.contigs.RAST.CDS.61 | -
Phosphopantetheine Adenylyltransferase (Ec 2.7.7.3) | ATP + H+ + Pantetheine 4-phosphate => Dephospho-CoA + Diphosphate | cytosol | - | ERR1022400.contigs.RAST.CDS.2280 | -
Dephospho Coenzyme A Kinase | ATP + Dephospho-CoA => ADP + CoA + H+ | cytosol | 2.7.1.24 | ERR1022400.contigs.RAST.CDS.1818 | -
(R)-4-Phosphopantothenate:L-Cysteine Ligase Ec:6.3.2.5 | D-4-Phosphopantothenate + CTP + L-cysteine => N-((R)-4-Phosphopantothenoyl)-L-cysteine + CMP + H+ + Diphosphate | cytosol | 6.3.2.5 | ERR1022400.contigs.RAST.CDS.61 | -